Cytoskeleton organisation > actin and tubulin folding > CCT chaperonin folding complex > subunit beta (CCT2)
Micromonas commoda, MapMan bin assignment (PLAZA 5.0)

Identifier: 20.3.1.2
Parent bin: Cytoskeleton organisation > actin and tubulin folding > CCT chaperonin folding complex

Genes assigned to this bin (1):
- MCO14G488
